Enzyme classification > EC_1 oxidoreductases > EC_1.17 oxidoreductase acting on CH or CH2 group
Erigeron canadensis, MapMan bin assignment (PLAZA 5.0)

Identifier: 50.1.16
Parent bin: Enzyme classification > EC_1 oxidoreductases

Genes assigned to this bin (1):
- ECA238G2781
